Phaeocystis globosa virus 14T

Carbohydrate-active enzymes of this genome, by CAZy family (locus or protein name [GenBank protein]).
Taxonomy ID: 755274
Lineage: Viruses; Varidnaviria; Bamfordvirae; Nucleocytoviricota; Megaviricetes; Algavirales; Phycodnaviridae; Prymnesiovirus; unclassified Prymnesiovirus
GlycosylTransferases (GT) in 6 proteins

GT2 (1): PGBG_00046 (fragment) [AET73754.1]
GT7 (1): PGBG_00072 (fragment) [AET73780.1]
GT15 (1): PGBG_00407 [AET73623.1]
GT25 (1): PGBG_00408 [AET73624.1]
GT114 (2): PGBG_00415 [AET73631.1]; PGBG_00403 [AET73619.1]